MapMan bin: Photosynthesis > photorespiration > glycerate kinase
Species: Chara braunii
Database: MapMan bin assignment (PLAZA 5.0)
Identifier: 1.3.7
Parent bin: Photosynthesis > photorespiration

Genes assigned to this bin (1):
- CBR_g49861
